Organism: Alkalilimnicola ehrlichii. Proteins placed by automatic annotation (unreviewed entries).

Sub-pathway: lipid IV(A) from (3R)-3-hydroxytetradecanoyl-[acyl-carrier-protein] and UDP-N-acetyl-alpha-D-glucosamine
Step 1 of 6: acyl-[acyl-carrier-protein]--UDP-N-acetylglucosamine O-acyltransferase (EC 2.3.1.129). Genes: lpxA (CAL65_14240, A0A3E0WRN4)
  a (3R)-hydroxyacyl-[ACP] + UDP-N-acetyl-alpha-D-glucosamine = a UDP-3-O-[(3R)-3-hydroxyacyl]-N-acetyl-alpha-D-glucosamine + holo-[ACP] [RHEA:67812]
Step 4 of 6: UDP-2,3-diacylglucosamine diphosphatase (EC 3.6.1.54). Genes: lpxH (CAL65_02655, A0A3E0X078)
  UDP-2-N,3-O-bis[(3R)-3-hydroxytetradecanoyl]-alpha-D-glucosamine + H2O = 2-N,3-O-bis[(3R)-3-hydroxytetradecanoyl]-alpha-D-glucosaminyl 1-phosphate + UMP + 2 H(+) [RHEA:25213]

Pathway: lipid IV(A) biosynthesis (glycolipid biosynthesis) in Alkalilimnicola ehrlichii.
